A KEGG organism pathway
Organism: Megasphaera elsdenii (Prokaryotes > Bacteria > other Bacillota > Megasphaera)
The steps and any description are KEGG's general ones. This genome's genes are matched to them by orthology.

Genes:
* MELS_0915: type I secretion outer membrane protein [K12340]
* MELS_1253: protein-export membrane protein SecD [K03072]
* MELS_1254: protein-export membrane protein SecF [K03074]
* MELS_0405: preprotein translocase [K03073]
* MELS_1381: preprotein translocase [K03075]
* MELS_0794: preprotein translocase subunit secY [K03076]
* MELS_1251: preprotein translocase [K03210]
* MELS_0506: putative OxaA-like protein [K03217]
* MELS_2079: protein translocase subunit secA [K03070; EC 7.4.2.8]
* MELS_2120: signal recognition particle-docking protein FtsY [K03110]
* MELS_1040: signal recognition particle protein [K03106; EC 3.6.5.4]
* MELS_0337: sec-independent protein translocase protein tatA/E homolog [K03116]
* MELS_0014: twin arginine-targeting protein translocase TatC [K03118]
* MELS_1548: type II/IV secretion system protein [K02652]
* MELS_1551: putative general secretion pathway protein G [K02650]

Name of this pathway: Bacterial secretion system - Megasphaera elsdenii
KEGG pathway med03070
Class: Environmental Information Processing > Membrane transport
